Tetrahydrofolate interconversion in Sphaerotilus hippei

Class: One-carbon metabolism. Proteins placed by automatic annotation (unreviewed entries).

Member: glycine hydroxymethyltransferase (EC 2.1.2.1). Genes: glyA (C7444_10236, A0A318H4D5), glyA (C7444_101150, A0A318H5V4)
  (6R)-5,10-methylene-5,6,7,8-tetrahydrofolate + glycine + H2O = (6S)-5,6,7,8-tetrahydrofolate + L-serine [RHEA:15481]
Member: methylenetetrahydrofolate reductase (NADH) (EC 1.5.1.54); methylenetetrahydrofolate reductase [NAD(P)H] (EC 1.5.1.20). Genes: C7444_10121 (A0A318HGL0)
  (6S)-5-methyl-5,6,7,8-tetrahydrofolate + NAD(+) = (6R)-5,10-methylene-5,6,7,8-tetrahydrofolate + NADH + H(+) [RHEA:19821]
Member: methenyltetrahydrofolate cyclohydrolase (EC 3.5.4.9); methylenetetrahydrofolate dehydrogenase (NADP(+)) (EC 1.5.1.5). Genes: folD (C7444_107155, A0A318H0C1)
  (6R)-5,10-methenyltetrahydrofolate + H2O = (6R)-10-formyltetrahydrofolate + H(+) [RHEA:23700]
  (6R)-5,10-methylene-5,6,7,8-tetrahydrofolate + NADP(+) = (6R)-5,10-methenyltetrahydrofolate + NADPH [RHEA:22812]
